# Protein biosynthesis > organelle machinery > plastidial ribosome

Organism: Spirodela polyrhiza
Source: MapMan bin assignment (PLAZA 5.0)

Protein biosynthesis > organelle machinery > plastidial ribosome > large ribosomal subunit proteome (31):
- Spipo0G0021000
- Spipo0G0073500
- Spipo0G0108600
- Spipo0G0108700
- Spipo0G0110100
- Spipo0G0110300
- Spipo0G0159100
- Spipo0G0159300
- Spipo0G0159400
- Spipo11G0021100
- Spipo12G0048900
- Spipo14G0034700
- Spipo16G0045000
- Spipo17G0023600
- Spipo17G0044700
- Spipo19G0002200
- Spipo1G0008200
- Spipo22G0002200
- Spipo22G0017000
- Spipo22G0033800
- Spipo23G0005100
- Spipo24G0014900
- Spipo29G0007500
- Spipo2G0069700
- Spipo2G0107700
- Spipo4G0103400
- Spipo6G0023600
- Spipo6G0056900
- Spipo7G0010600
- Spipo7G0016100
- Spipo9G0060200

Protein biosynthesis > organelle machinery > plastidial ribosome > small ribosomal subunit proteome (25):
Spipo0G0088100 Spipo0G0105300 Spipo0G0110200 Spipo0G0144900 Spipo0G0145000 Spipo0G0152900 Spipo0G0159000 Spipo0G0159200 Spipo0G0166500 Spipo12G0002500 Spipo13G0046500 Spipo14G0026500 Spipo15G0024900 Spipo1G0117600 Spipo21G0038300 Spipo22G0043900 Spipo24G0000600 Spipo27G0011900 Spipo28G0004800 Spipo2G0049800 Spipo3G0048300 Spipo4G0006600 Spipo4G0038100 Spipo6G0016900 Spipo9G0042800

Protein biosynthesis > organelle machinery > plastidial ribosome > plastidial ribosome-associated proteins (7):
Spipo1G0015500 Spipo0G0094300 Spipo6G0039000 Spipo4G0102500 Spipo17G0024100 Spipo25G0010800 Spipo16G0021600

Identifier: 17.7.2
Parent bin: Protein biosynthesis > organelle machinery
Child terms with annotated genes: Protein biosynthesis > organelle machinery > plastidial ribosome > large ribosomal subunit proteome (31); Protein biosynthesis > organelle machinery > plastidial ribosome > small ribosomal subunit proteome (25); Protein biosynthesis > organelle machinery > plastidial ribosome > plastidial ribosome-associated proteins (7)
